Organism: Solanum tuberosum
Source: MapMan bin assignment (Mercator4 v7, UniTato)

Genes assigned to this bin (1):
- Soltu.DM.05G026810

MapMan bin: RNA homeostasis > mRNA degradation > mRNA decapping-dependent degradation > mRNA decapping machinery > hydrolase component *(DCP2)
Identifier: 16.1.2.1.2
Parent bin: RNA homeostasis > mRNA degradation > mRNA decapping-dependent degradation > mRNA decapping machinery
